Shewanella_hanedai_NWS_MAG_00004__testmultiplegenomes_RAST_fbamodel_SEED_model (TheMEMOLab/SalmonMicrobialGenomeAtlas_SMGA): Glutathione metabolism
Organism: Shewanella hanedai
3 reactions and 12 genes.
The model file names no subsystems; reactions are grouped by the subsystem or pathway that their identifiers have in BiGG, VMH, KEGG or MetaCyc, so a group may be only a fragment of its pathway.

- H2O + Cys-Gly <=> Glycine + L-Cysteine in the cytosol_0. L cysteinylglycine dipeptidase (EC 3.4.11.1, 3.4.11.2, 3.4.11.23), encoded by Shewanella_hanedai_NWS_MAG_00004__testmultiplegenomes.RAST.CDS.2636 or Shewanella_hanedai_NWS_MAG_00004__testmultiplegenomes.RAST.CDS.590 or (Shewanella_hanedai_NWS_MAG_00004__testmultiplegenomes.RAST.CDS.2104 or Shewanella_hanedai_NWS_MAG_00004__testmultiplegenomes.RAST.CDS.889) or Shewanella_hanedai_NWS_MAG_00004__testmultiplegenomes.RAST.CDS.2233 or Shewanella_hanedai_NWS_MAG_00004__testmultiplegenomes.RAST.CDS.590 or (Shewanella_hanedai_NWS_MAG_00004__testmultiplegenomes.RAST.CDS.1591 or Shewanella_hanedai_NWS_MAG_00004__testmultiplegenomes.RAST.CDS.2566 or Shewanella_hanedai_NWS_MAG_00004__testmultiplegenomes.RAST.CDS.2567).
- ATP + Glycine + gamma-Glutamylcysteine => ADP + Phosphate + GSH + H+ in the cytosol_0. gamma-L-Glutamyl-L-cysteine:glycine ligase (ADP-forming) (EC 6.3.2.3), encoded by Shewanella_hanedai_NWS_MAG_00004__testmultiplegenomes.RAST.CDS.587 or Shewanella_hanedai_NWS_MAG_00004__testmultiplegenomes.RAST.CDS.1656.
- ATP + L-Glutamate + L-Cysteine => ADP + Phosphate + H+ + gamma-Glutamylcysteine in the cytosol_0. L-Glutamate:L-cysteine gamma-ligase (ADP-forming) (EC 6.3.2.2), encoded by Shewanella_hanedai_NWS_MAG_00004__testmultiplegenomes.RAST.CDS.1813 or Shewanella_hanedai_NWS_MAG_00004__testmultiplegenomes.RAST.CDS.1923.